MapMan bin: Protein biosynthesis > ribosome biogenesis > small ribosomal subunit (SSU) > SSU processome > pre-40S ribosomal subunit nuclear export > export factor (Ltv1)
Species: Dioscorea dumetorum
Database: MapMan bin assignment (PLAZA 5.0)
Identifier: 17.1.3.2.2.1
Parent bin: Protein biosynthesis > ribosome biogenesis > small ribosomal subunit (SSU) > SSU processome > pre-40S ribosomal subunit nuclear export

Genes assigned to this bin (1):
- DDU256G0402
